Cell wall organisation > cell wall proteins > hydroxyproline-rich glycoprotein activities > arabinogalactan-protein activities > Fasciclin-type arabinogalactan protein (FLA)
Hordeum vulgare, MapMan bin assignment (PLAZA 5.0)

Identifier: 21.4.1.1.3
Parent bin: Cell wall organisation > cell wall proteins > hydroxyproline-rich glycoprotein activities > arabinogalactan-protein activities

Genes assigned to this bin (23):
- Horvu_MOREX_1H01G158600
- Horvu_MOREX_1H01G463900
- Horvu_MOREX_1H01G564800
- Horvu_MOREX_2H01G360300
- Horvu_MOREX_2H01G391000
- Horvu_MOREX_2H01G392500
- Horvu_MOREX_2H01G492000
- Horvu_MOREX_2H01G492100
- Horvu_MOREX_2H01G517900
- Horvu_MOREX_2H01G576700
- Horvu_MOREX_3H01G117600
- Horvu_MOREX_3H01G360900
- Horvu_MOREX_3H01G532000
- Horvu_MOREX_4H01G491000
- Horvu_MOREX_5H01G283800
- Horvu_MOREX_5H01G411800
- Horvu_MOREX_5H01G421900
- Horvu_MOREX_5H01G442200
- Horvu_MOREX_5H01G608700
- Horvu_MOREX_6H01G443600
- Horvu_MOREX_7H01G255400
- Horvu_MOREX_7H01G298500
- Horvu_MOREX_7H01G665300
